CDP-diacylglycerol biosynthesis in Photobacterium jeanii

Class: Phospholipid metabolism. Proteins placed by automatic annotation (unreviewed entries).

Sub-pathway: CDP-diacylglycerol from sn-glycerol 3-phosphate
Step 1 of 3: glycerol-3-phosphate 1-O-acyltransferase (EC 2.3.1.15). Genes: plsB (A3K86_08465, A0A178KI69)
  sn-glycerol 3-phosphate + an acyl-CoA = a 1-acyl-sn-glycero-3-phosphate + CoA [RHEA:15325]
Step 2 of 3: 1-acylglycerol-3-phosphate O-acyltransferase (EC 2.3.1.51). Genes: A3K86_15785 (A0A178K8Y1), A3K86_01355 (A0A178KNU8)
  a 1-acyl-sn-glycero-3-phosphate + an acyl-CoA = a 1,2-diacyl-sn-glycero-3-phosphate + CoA [RHEA:19709]
Step 3 of 3: phosphatidate cytidylyltransferase (EC 2.7.7.41). Genes: A3K86_12365 (A0A178K9H7)
  a 1,2-diacyl-sn-glycero-3-phosphate + CTP + H(+) = a CDP-1,2-diacyl-sn-glycerol + diphosphate [RHEA:16229]
